Organism: Brachypodium distachyon
Source: MapMan bin assignment (PLAZA 5.0)

Subunit alpha (1):
- LOC100830567 (protein farnesyltransferase/geranylgeranyltransferase type-1 subunit alpha)

Subunit beta (2):
LOC100846899 LOC100845294

MapMan bin: Protein modification > lipidation > Cys-linked prenylation > type-I protein prenyltransferase heterodimer
Identifier: 18.3.2.1
Parent bin: Protein modification > lipidation > Cys-linked prenylation
Child terms with annotated genes: Protein modification > lipidation > Cys-linked prenylation > type-I protein prenyltransferase heterodimer > subunit alpha (1); Protein modification > lipidation > Cys-linked prenylation > type-I protein prenyltransferase heterodimer > subunit beta (2)
